# RNA biosynthesis > RNA polymerase II-dependent transcription > transcription co-activation > MEDIATOR complex > middle module > component MED31

Organism: Oryza brachyantha
Source: MapMan bin assignment (PLAZA 5.0)

Genes assigned to this bin (1):
- OB10G25890

Identifier: 15.3.4.4.2.6
Parent bin: RNA biosynthesis > RNA polymerase II-dependent transcription > transcription co-activation > MEDIATOR complex > middle module
